PpGpp biosynthesis in [Bacillus] enclensis

Class: Purine metabolism. Proteins placed by automatic annotation (unreviewed entries).

Sub-pathway: ppGpp from GTP
Step 1 of 2: GTP diphosphokinase (EC 2.7.6.5). Genes: GA0061094_1287 (A0A0V8HN75)
  GTP + ATP = guanosine 3'-diphosphate 5'-triphosphate + AMP [RHEA:22088]

Not placed at a step:
Other members. Genes: GA0061094_1850 (A0A0V8HIN0)
